Atrazine degradation - Cryptococcus gattii
KEGG pathway cgi00791
Organism: Cryptococcus gattii (Eukaryotes > Fungi > Basidiomycetes > Tremellomycetes)
Genes are placed on KEGG's reference pathway by orthology. The organism may not use every step.
Class: Metabolism > Xenobiotics biodegradation and metabolism

## Reactions
* Urea => CO2. Urea + H2O <=> CO2 + 2 Ammonia (R00131, EC 3.5.1.5). Catalysed by urease: CGB_L2280C.
* Urea => Urea-1-carboxylate. ATP + Urea + HCO3- <=> ADP + Orthophosphate + Urea-1-carboxylate (R00774, EC 6.3.4.6). Catalysed by urea/guanidine carboxylase: CGB_N3480C.
* Urea => HCO3-. Urea + 2 H2O <=> HCO3- + 2 Ammonia (R13420, EC 3.5.1.5). Catalysed by urease: CGB_L2280C.
* ATP + Guanidine + HCO3- <=> ADP + Orthophosphate + Carboxyguanidine (R13626, EC 6.3.4.26). Catalysed by urea/guanidine carboxylase: CGB_N3480C.
